# Arginine and proline metabolism - Bacillus zhangzhouensis
KEGG pathway bzh00330
Organism: Bacillus zhangzhouensis (Prokaryotes > Bacteria > Bacilli > Bacillus)
Projected from a reference pathway through KEGG orthologs, so not all of it need apply to this organism.
Only part of this genome's gene assignments is listed here.
Class: Metabolism > Amino acid metabolism

Polyamine biosynthesis, arginine => agmatine => putrescine => spermidine (module M00133, complete in this genome)
1. L-Arginine => Agmatine. L-Arginine <=> Agmatine + CO2 (R00566, EC 4.1.1.19). Catalysed by arginine decarboxylase: NF868_06330.
2. Agmatine => Putrescine. Agmatine + H2O <=> Putrescine + Urea (R01157, EC 3.5.3.11). Catalysed by agmatinase: speB (NF868_15705).
3. New starting compound: S-Adenosyl-L-methionine => S-Adenosylmethioninamine. S-Adenosyl-L-methionine + H+ <=> S-Adenosylmethioninamine + CO2 (R00178, EC 4.1.1.50). Catalysed by S-adenosylmethionine decarboxylase: speD (NF868_11915).
4. S-Adenosylmethioninamine + Putrescine => Spermidine. S-Adenosylmethioninamine + Putrescine <=> 5'-Methylthioadenosine + Spermidine (R01920, EC 2.5.1.16). Catalysed by spermidine synthase: speE (NF868_15710).

Proline metabolism (module M00972, complete in this genome)
1. L-Ornithine <=> L-Glutamate 5-semialdehyde. L-Ornithine + 2-Oxoglutarate <=> L-Glutamate 5-semialdehyde + L-Glutamate (R00667, EC 2.6.1.13). Catalysed by ornithine--oxo-acid transaminase: NF868_14330.
2. L-Glutamate 5-semialdehyde <=> (S)-1-Pyrroline-5-carboxylate. L-Glutamate 5-semialdehyde <=> (S)-1-Pyrroline-5-carboxylate + H2O (R03314). Non-enzymatic.
3. (S)-1-Pyrroline-5-carboxylate <=> L-Proline. L-Proline + NAD+ <=> (S)-1-Pyrroline-5-carboxylate + NADH + H+ (R01248, EC 1.5.1.2). Catalysed by pyrroline-5-carboxylate reductase: proG (NF868_05495), proC (NF868_08205), proC (NF868_09565). Alternatively: L-Proline + NADP+ <=> (S)-1-Pyrroline-5-carboxylate + NADPH + H+ (R01251, EC 1.5.1.2). Catalysed by pyrroline-5-carboxylate reductase: proG, proC.
4. L-Proline => (S)-1-Pyrroline-5-carboxylate. L-Proline + Quinone <=> (S)-1-Pyrroline-5-carboxylate + Hydroquinone (R01253, EC 1.5.5.2). Catalysed by proline dehydrogenase: NF868_01665.

Proline biosynthesis, glutamate => proline (module M00015, complete in this genome)
1. L-Glutamate => L-Glutamyl 5-phosphate. ATP + L-Glutamate <=> ADP + L-Glutamyl 5-phosphate (R00239, EC 2.7.2.11). Catalysed by glutamate 5-kinase: proB (NF868_05595).
2. L-Glutamyl 5-phosphate => L-Glutamate 5-semialdehyde. L-Glutamate 5-semialdehyde + Orthophosphate + NADP+ <=> L-Glutamyl 5-phosphate + NADPH + H+ (R03313, EC 1.2.1.41). Catalysed by glutamate-5-semialdehyde dehydrogenase: NF868_05600.
3. L-Glutamate 5-semialdehyde <=> (S)-1-Pyrroline-5-carboxylate. L-Glutamate 5-semialdehyde <=> (S)-1-Pyrroline-5-carboxylate + H2O (R03314). Non-enzymatic.
4. (S)-1-Pyrroline-5-carboxylate <=> L-Proline. Reaction R01251 (proG, proC), as in step 3 of module M00972.

Further reactions
N4-Acetylaminobutanal => 4-Acetamidobutanoate. N4-Acetylaminobutanal + NAD+ + H2O <=> 4-Acetamidobutanoate + NADH + H+ (R05050, EC 1.2.1.3). Catalysed by aldehyde dehydrogenase (NAD+): NF868_08340, NF868_15910.
L-Glutamate 5-semialdehyde => L-Glutamate. L-Glutamate 5-semialdehyde + NADP+ + H2O <=> L-Glutamate + NADPH + H+ (R13148, EC 1.2.1.88). Catalysed by 1-pyrroline-5-carboxylate dehydrogenase: pruA (NF868_01670).
L-Arginine => L-Ornithine. L-Arginine + H2O <=> L-Ornithine + Urea (R00551, EC 3.5.3.1). Catalysed by arginase: rocF (NF868_01060).
N(omega)-Hydroxyarginine => Nitric oxide. 2 N(omega)-Hydroxyarginine + Reduced flavodoxin + 2 Oxygen <=> 2 L-Citrulline + 2 Nitric oxide + Oxidized flavodoxin + 2 H2O (R11713, EC 1.14.14.47). Catalysed by nitric-oxide synthase, bacterial: NF868_03215.
4-Guanidinobutanamide => 4-Guanidinobutanoate. 4-Guanidinobutanamide + H2O <=> 4-Guanidinobutanoate + Ammonia (R03180, EC 3.5.1.4). Catalysed by amidase: NF868_01360.
L-Arginine => N(omega)-Hydroxyarginine. 2 L-Arginine + 2 Reduced flavodoxin + 2 Oxygen <=> 2 N(omega)-Hydroxyarginine + 2 Oxidized flavodoxin + 2 H2O (R11712, EC 1.14.14.47). Catalysed by nitric-oxide synthase, bacterial: NF868_03215.
4-Aminobutyraldehyde => 4-Aminobutanoate. 4-Aminobutyraldehyde + NADP+ + H2O <=> 4-Aminobutanoate + NADPH + H+ (R01986, EC 1.2.1.3). Catalysed by aldehyde dehydrogenase (NAD+): NF868_08340, NF868_15910.
4-Aminobutyraldehyde => 4-Aminobutanoate. 4-Aminobutyraldehyde + NAD+ + H2O <=> 4-Aminobutanoate + NADH + H+ (R02549, EC 1.2.1.3). Catalysed by aldehyde dehydrogenase (NAD+): NF868_08340, NF868_15910.
N-Methylhydantoin <=> N-Carbamoylsarcosine. ATP + N-Methylhydantoin + 2 H2O <=> ADP + Orthophosphate + N-Carbamoylsarcosine (R03187, EC 3.5.2.14). Catalysed by N-methylhydantoinase A: NF868_01735; N-methylhydantoinase B: NF868_01740.
L-Glutamate 5-semialdehyde => L-Glutamate. L-Glutamate 5-semialdehyde + NAD+ + H2O <=> L-Glutamate + NADH + H+ (R00245, EC 1.2.1.88). Catalysed by 1-pyrroline-5-carboxylate dehydrogenase: pruA.
(S)-1-Pyrroline-5-carboxylate => L-Glutamate. (S)-1-Pyrroline-5-carboxylate + NAD+ + 2 H2O <=> L-Glutamate + NADH + H+ (R00707, EC 1.2.1.88). Catalysed by 1-pyrroline-5-carboxylate dehydrogenase: pruA.
L-1-Pyrroline-3-hydroxy-5-carboxylate => Hydroxyproline. Hydroxyproline + NAD+ <=> L-1-Pyrroline-3-hydroxy-5-carboxylate + NADH + H+ (R03291, EC 1.5.1.2). Catalysed by pyrroline-5-carboxylate reductase: proG, proC.
L-1-Pyrroline-3-hydroxy-5-carboxylate => Hydroxyproline. Hydroxyproline + NADP+ <=> L-1-Pyrroline-3-hydroxy-5-carboxylate + NADPH + H+ (R03293, EC 1.5.1.2). Catalysed by pyrroline-5-carboxylate reductase: proG, proC.
L-4-Hydroxyglutamate semialdehyde => L-erythro-4-Hydroxyglutamate. L-erythro-4-Hydroxyglutamate + NADH + H+ <=> L-4-Hydroxyglutamate semialdehyde + NAD+ + H2O (R05051, EC 1.2.1.88). Catalysed by 1-pyrroline-5-carboxylate dehydrogenase: pruA.
L-erythro-4-Hydroxyglutamate => (4R)-4-Hydroxy-2-oxoglutarate. D-Aspartate + (4R)-4-Hydroxy-2-oxoglutarate <=> Oxaloacetate + L-erythro-4-Hydroxyglutamate (R05053, EC 2.6.1.21). Catalysed by D-alanine transaminase: dat (NF868_04180).
L-1-Pyrroline-3-hydroxy-5-carboxylate => L-erythro-4-Hydroxyglutamate. L-1-Pyrroline-3-hydroxy-5-carboxylate + NAD+ + 2 H2O <=> L-erythro-4-Hydroxyglutamate + NADH + H+ (R04444, EC 1.2.1.88). Catalysed by 1-pyrroline-5-carboxylate dehydrogenase: pruA.
L-1-Pyrroline-3-hydroxy-5-carboxylate => L-erythro-4-Hydroxyglutamate. L-1-Pyrroline-3-hydroxy-5-carboxylate + NADP+ + 2 H2O <=> L-erythro-4-Hydroxyglutamate + NADPH + H+ (R04445, EC 1.2.1.88). Catalysed by 1-pyrroline-5-carboxylate dehydrogenase: pruA.

Modules complete in this genome
Polyamine biosynthesis, arginine => agmatine => putrescine => spermidine (M00133)
Proline biosynthesis, glutamate => proline (M00015)
Proline degradation, proline => glutamate (M00970)
Proline metabolism (M00972)
